# Lipid metabolism > sphingolipid metabolism > sphingolipid transport > sphingosine transfer protein (ACD11)

Organism: Physcomitrium patens
Source: MapMan bin assignment (MapMan store resource 542)

Genes assigned to this bin (1):
- pp3c15_300v3.1

Identifier: 5.4.4.1
Parent bin: Lipid metabolism > sphingolipid metabolism > sphingolipid transport
